L-arabinan degradation in Olivibacter domesticus

Class: Glycan metabolism. Proteins placed by automatic annotation (unreviewed entries).

Other members. Genes: SAMN05661044_03622 (A0A1H7TQ31)
